Fanconi anemia pathway - Trematomus bernacchii (emerald rockcod)
KEGG pathway tben03460
Organism: Trematomus bernacchii (emerald rockcod) (Eukaryotes > Animals > Fishes > other Teleostei)
Genes are placed on KEGG's reference pathway by orthology. The organism may not use every step.
Class: Genetic Information Processing > Replication and repair

[Interactions and regulation (reference wiring, genes placed by orthology)]
The complex of atrip + atr phosphorylates fancm, fanca, fancg and fanci.
fancm binds 117479834 [FAAP24] and cenps/cenpx.
117479834 [FAAP24] binds telo2.
telo2 activates atr.
atr phosphorylates 117474119 [BRCA1].
The complex of usp1 + 117488418 [WDR48] inhibits fancl.
The complex of fancm + fancg + fancl + faap100 + fanca + fancb + ube2t + cenps/cenpx + fancc + 117479834 [FAAP24] + hes4/hes1/117488889 [HES1] + fance + fancf ubiquitinates fanci and fancd2.
fancd2 activates brca2 and fan1.
brca2 activates rad51.
fan1 activates the complex of mlh1 + pms2.
The complex of blm + rmi1 + rmi2 + top3b/top3a binds fancm and rpa1 group (rpa1, rpa2, rpa3, 117490175 [RFA1], 117492880 [RFA2]).
brip1 binds the complex of palb2 + brca2.
brip1 activates the complex of mlh1 + pms2.
The complex of palb2 + brca2 activates rad51c.

[Genes]
rev3l (117498312): DNA polymerase zeta catalytic subunit [K02350; EC 2.7.7.7]
top3b (117472921): DNA topoisomerase 3-beta-1 [K03165; EC 5.6.2.1]
top3a (117493622): DNA topoisomerase 3-alpha [K03165; EC 5.6.2.1]
polh (117499621): DNA polymerase eta [K03509; EC 2.7.7.7]
poli (117472435): DNA polymerase iota isoform X1 [K03510; EC 2.7.7.7]
polk (117476082): DNA polymerase kappa [K03511; EC 2.7.7.7]
rev1 (117481132): DNA repair protein REV1 [K03515; EC 2.7.7.-]
rad51 (117498441): DNA repair protein RAD51 homolog 1 [K04482]
117488889: hairy and enhancer of split 1 [K06054]
hes4 (117493961): hairy and enhancer of split 1 [K06054]
hes1 (117496248): hairy and enhancer of split 1 [K06054]
atr (117493804): serine/threonine-protein kinase ATR [K06640; EC 2.7.11.1]
rpa1 (117468970): replication factor A1 [K07466]
117490175: replication factor A1 [K07466]
mlh1 (117499979): DNA mismatch repair protein MLH1 [K08734]
brca2 (117468847): breast cancer type 2 susceptibility protein [K08775]
slx4 (117474786): structure-specific endonuclease subunit SLX4 [K10484]
117474119: breast cancer type 1 susceptibility protein homolog isoform X1 [K10605; EC 2.3.2.27]
fancl (117475931): E3 ubiquitin-protein ligase FANCL isoform X1 [K10606; EC 2.3.2.27]
rpa2 (117468472): replication factor A2 [K10739]
117492880: replication factor A2 [K10739]
rpa3 (117482831): replication factor A3 [K10740]
117473870: DNA excision repair protein ERCC-4 [K10848; EC 3.1.-.-]
ercc1 (117485643): DNA excision repair protein ERCC-1 [K10849]
pms2 (117473570): DNA mismatch repair protein PMS2 [K10858]
rad51c (117496507): RAD51-like protein 2 [K10870]
fanca (117484213): fanconi anemia group A protein [K10888]
fancb (117481138): fanconi anemia group B protein [K10889]
fancc (117473234): fanconi anemia group C protein [K10890]
fancd2 (117489828): fanconi anemia group D2 protein [K10891]
fance (117493986): fanconi anemia group E protein [K10892]
fancf (117491922): fanconi anemia group F protein [K10893]
fancg (117475961): fanconi anemia group G protein [K10894]
fanci (117491580): fanconi anemia group I protein [K10895]
fancm (117479400): fanconi anemia group M protein [K10896]
palb2 (117481955): partner and localizer of BRCA2 [K10897]
117479834: fanconi anemia-associated protein [K10898]
blm (117491360): Bloom syndrome protein homolog isoform X1 [K10901; EC 5.6.2.4]
atrip (117489601): ATR interacting protein [K10905]
rmi1 (117472497): RecQ-mediated genome instability protein 1 [K10990]
faap100 (117473390): fanconi anemia core complex 100 kDa subunit [K10993]
telo2 (117474135): LOW QUALITY PROTEIN: telomere length regulation protein TEL2 homolog [K11137]
cenps (117489517): centromere protein S [K11511]
usp1 (117495289): LOW QUALITY PROTEIN: ubiquitin carboxyl-terminal hydrolase 1 [K11832; EC 3.4.19.12]
ube2t (117494088): ubiquitin-conjugating enzyme E2 T [K13960; EC 2.3.2.23]
slx1b (117482657): structure-specific endonuclease subunit SLX1 [K15078; EC 3.6.1.-]
cenpx (117492216): centromere protein X [K15360]
117488418: WD repeat-containing protein 48 [K15361]
brip1 (117468976): Fanconi anemia group J protein [K15362; EC 5.6.2.3]
fan1 (117491256): fanconi-associated nuclease 1 [K15363; EC 3.1.21.-, 3.1.4.1]
rmi2 (117492077): RecQ-mediated genome instability protein 2 [K15365]
